Glutamine biosynthesis in Aristaeella lactis WTE2008

Genome GCF_018118585.1 (Clostridia); 6 of 6 orthologous groups present.

- GdhA, Glutamate dehydrogenase (COG0334; EC 1.4.1.2;EC 1.4.1.4): JYE50_RS07785 (WP_084094989.1, 444 aa)
- GlnA, Glutamine synthetase (COG0174; EC 6.3.1.2): JYE50_RS14405 (WP_084095678.1, 443 aa)
- GltB1, Glutamate synthase domain 1 (COG0067; EC 1.4.1.13): JYE50_RS14415 (WP_084095680.1, 1459 aa)
- GltB2, Glutamate synthase domain 2 (COG0069; EC 1.4.1.13): JYE50_RS14415 (WP_084095680.1, 1459 aa)
- GltB3, Glutamate synthase domain 3 (COG0070; EC 1.4.1.13): JYE50_RS14415 (WP_084095680.1, 1459 aa)
- GltD, NADPH-dependent glutamate synthase small chain (COG0493; EC 1.4.1.13): JYE50_RS04890 (WP_084094754.1, 460 aa), JYE50_RS14420 (WP_084095681.1, 467 aa)
